Organism: Halopiger xanaduensis SH-6, genome GCF_000217715.1 (Euryarchaeota); 1 of 1 orthologous groups of one pathway present.

- Eda, 2-keto-3-deoxy-6-phosphogluconate aldolase (COG0800; EC 4.1.2.14): HALXA_RS14355 (WP_013881103.1, 217 aa), HALXA_RS16875 (WP_049895350.1, 217 aa)

Pathway or system: Entner-Doudoroff pathway.
